One subsystem of Path2Models BMID000000141901, a genome-scale metabolic model of Cupriavidus pinatubonensis (strain JMP134 / LMG 1197): 1 reaction and 1 gene.
The model assigns no subsystems; reactions are grouped by the KEGG pathway of their KEGG reaction, so a group may be only a fragment of its pathway. Arrows are two-way because the pipeline did not curate directions.

reaction | equation | compartment | EC | gene rule | PMID
delta2-isopentenyl-diphosphate:tRNA isopentenyltransferase | Dimethylallyl diphosphate + polynucleotide <-> diphosphate(3-) + tRNA containing 6-isopentenyladenosine | intracellular | 2.5.1.75, 2.5.1.8 | Reut_A2770 | -

Subsystem: Zeatin biosynthesis